Pathway: Nucleotide excision repair - Phocaeicola coprophilus
KEGG pathway pcop03420
Organism: Phocaeicola coprophilus (Prokaryotes > Bacteria > Bacteroidota > Phocaeicola)
Derived from the reference map by orthology, which does not show that the pathway is active here.
Class: Genetic Information Processing > Replication and repair

Genes
  mfd (I6J50_01765): transcription-repair coupling factor [K03723; EC 5.6.2.4]
  uvrA (I6J50_02810): excinuclease ABC subunit UvrA [K03701]
  uvrA (I6J50_04810): excinuclease ABC subunit UvrA [K03701]
  uvrB (I6J50_07335): excinuclease ABC subunit UvrB [K03702]
  uvrC (I6J50_14535): excinuclease ABC subunit UvrC [K03703]
  I6J50_09050: UvrD-helicase domain-containing protein [K03657; EC 5.6.2.4]
  polA (I6J50_14560): DNA polymerase I [K02335; EC 2.7.7.7]
  ligA (I6J50_06315): NAD-dependent DNA ligase LigA [K01972; EC 6.5.1.2]
